MapMan bin: Phytohormone action > jasmonic acid > biosynthesis > 13-lipoxygenase (LOX)
Species: Lonicera japonica
Database: MapMan bin assignment (PLAZA 5.0)
Identifier: 11.7.1.2
Parent bin: Phytohormone action > jasmonic acid > biosynthesis

Genes assigned to this bin (6):
Lj2A660G25, Lj2C655T6, Lj2C658G1, Lj2C659G1, Lj9A533T76, Lj9C627G3
